Cornified envelope formation - Xanthomonas sontii
KEGG pathway xso04382
Organism: Xanthomonas sontii (Prokaryotes > Bacteria > other Gammaproteobacteria > Xanthomonas)
Projected from a reference pathway through KEGG orthologs, so not all of it need apply to this organism.
Only part of this genome's gene assignments is listed here.
Class: Organismal Systems > Development and regeneration

## Genes
hutH (RAB70_12745): histidine ammonia-lyase [K01745; EC 4.3.1.3]
